Organism: Anoxybacter fermentans DY22613, genome GCF_003991135.1 (Clostridia); 15 of 20 orthologous groups of one pathway present.

- PurF, Glutamine phosphoribosylpyrophosphate amidotransferase (COG0034; EC 2.4.2.14): BBF96_RS13135 (WP_127017588.1, 469 aa)
  5-phospho-beta-D-ribosylamine + L-glutamate + diphosphate = 5-phospho-alpha-D-ribose 1-diphosphate + L-glutamine + H2O
- PurD, Phosphoribosylamine-glycine ligase (COG0151; EC 6.3.4.13): BBF96_RS13235 (WP_127017606.1, 426 aa)
  5-phospho-beta-D-ribosylamine + glycine + ATP = N(1)-(5-phospho-beta-D-ribosyl)glycinamide + ADP + phosphate + H(+)
- PurN, Folate-dependent phosphoribosylglycinamide formyltransferase (COG0299; EC 2.1.2.2): BBF96_RS13125 (WP_127017586.1, 215 aa)
  N(1)-(5-phospho-beta-D-ribosyl)glycinamide + (6R)-10-formyltetrahydrofolate = N(2)-formyl-N(1)-(5-phospho-beta-D-ribosyl)glycinamide + (6S)-5,6,7,8-tetrahydrofolate + H(+)
- PurL1, Phosphoribosylformylglycinamidine (FGAM) synthase, synthetase domain (COG0046; EC 6.3.5.3): BBF96_RS13140 (WP_127017589.1, 737 aa)
  N(2)-formyl-N(1)-(5-phospho-beta-D-ribosyl)glycinamide + L-glutamine + ATP + H2O = 2-formamido-N(1)-(5-O-phospho-beta-D-ribosyl)acetamidine + L-glutamate + ADP + phosphate + H(+)
- PurL2, Phosphoribosylformylglycinamidine (FGAM) synthase, glutamine amidotransferase domain (COG0047; EC 6.3.5.3): BBF96_RS13145 (WP_127017590.1, 238 aa)
  N(2)-formyl-N(1)-(5-phospho-beta-D-ribosyl)glycinamide + L-glutamine + ATP + H2O = 2-formamido-N(1)-(5-O-phospho-beta-D-ribosyl)acetamidine + L-glutamate + ADP + phosphate + H(+)
- PurS, Phosphoribosylformylglycinamidine (FGAM) synthase, PurS subunit (COG1828; EC 6.3.5.3): BBF96_RS13150 (WP_127017591.1, 85 aa)
  N(2)-formyl-N(1)-(5-phospho-beta-D-ribosyl)glycinamide + L-glutamine + ATP + H2O = 2-formamido-N(1)-(5-O-phospho-beta-D-ribosyl)acetamidine + L-glutamate + ADP + phosphate + H(+)
- PurM, Phosphoribosylaminoimidazole (AIR) synthetase (COG0150; EC 6.3.3.1): BBF96_RS13130 (WP_127017587.1, 348 aa)
  2-formamido-N(1)-(5-O-phospho-beta-D-ribosyl)acetamidine + ATP = 5-amino-1-(5-phospho-beta-D-ribosyl)imidazole + ADP + phosphate + H(+)
- PurE, Phosphoribosylcarboxyaminoimidazole (NCAIR) mutase (COG0041; EC 5.4.99.18): BBF96_RS13230 (WP_127017605.1, 173 aa)
  5-carboxyamino-1-(5-phospho-D-ribosyl)imidazole + H(+) = 5-amino-1-(5-phospho-D-ribosyl)imidazole-4-carboxylate
- PurC, Phosphoribosylaminoimidazole-succinocarboxamide (SAICAR) synthase (COG0152; EC 6.3.2.6): BBF96_RS13155 (WP_127018270.1, 235 aa)
  5-amino-1-(5-phospho-D-ribosyl)imidazole-4-carboxylate + L-aspartate + ATP = (2S)-2-[5-amino-1-(5-phospho-beta-D-ribosyl)imidazole-4-carboxamido]succinate + ADP + phosphate + 2 H(+)
- PurB, Adenylosuccinate lyase (COG0015; EC 4.3.2.2): BBF96_RS13160 (WP_127018271.1, 464 aa), BBF96_RS13245 (WP_127017608.1, 432 aa)
  (1) N(6)-(1,2-dicarboxyethyl)-AMP = fumarate + AMP. (2) (2S)-2-[5-amino-1-(5-phospho-beta-D-ribosyl)imidazole-4-carboxamido]succinate = 5-amino-1-(5-phospho-beta-D-ribosyl)imidazole-4-carboxamide + fumarate
- PurH, Phosphoribosylaminoimidazolecarboxamide formyltransferase (AICAR transformylase) (COG0138; EC 2.1.2.3): BBF96_RS13120 (WP_127017585.1, 525 aa)
  (6R)-10-formyltetrahydrofolate + 5-amino-1-(5-phospho-beta-D-ribosyl)imidazole-4-carboxamide = 5-formamido-1-(5-phospho-D-ribosyl)imidazole-4-carboxamide + (6S)-5,6,7,8-tetrahydrofolate
- PurA, Adenylosuccinate synthase (COG0104; EC 6.3.4.4): BBF96_RS13240 (WP_127017607.1, 423 aa)
  IMP + L-aspartate + GTP = N(6)-(1,2-dicarboxyethyl)-AMP + GDP + phosphate + 2 H(+)
- GuaB, IMP dehydrogenase/GMP reductase (COG0516; EC 1.1.1.205): BBF96_RS14240 (WP_127017769.1, 484 aa)
  IMP + NAD(+) + H2O = XMP + NADH + H(+)
- GuaA1, GMP synthase, glutamine amidotransferase domain (COG0518; EC 6.3.5.2): BBF96_RS00405 (WP_127015331.1, 514 aa)
  XMP + L-glutamine + ATP + H2O = GMP + L-glutamate + AMP + diphosphate + 2 H(+)
- GuaA2, GMP synthase, PP-ATPase domain/subunit (COG0519; EC 6.3.5.2): BBF96_RS00405 (WP_127015331.1, 514 aa)
  XMP + L-glutamine + ATP + H2O = GMP + L-glutamate + AMP + diphosphate + 2 H(+)
Not found in this genome: PurT (COG0027), PurU (COG0788), PurK (COG0026), PurP (COG1759), PurO (COG3363)

Pathway or system: Purine biosynthesis.
